Non-phosphorylated Entner-Doudoroff pathway in Thalassospira xiamenensis M-5 DSM 17429

Genome GCF_000300235.2 (Alphaproteobacteria); 9 of 11 orthologous groups present.

- Gdh, Glucose 1-dehydrogenase (COG1063; EC 1.1.1.47): TH3_RS02300 (WP_007089010.1, 347 aa), TH3_RS13175 (WP_007091353.1, 396 aa), TH3_RS13510 (WP_167710573.1, 677 aa)
  (1) D-glucose + NADP(+) = D-glucono-1,5-lactone + NADPH + H(+). (2) D-glucose + NAD(+) = D-glucono-1,5-lactone + NADH + H(+)
- Gld, Glucose 1-dehydrogenase (COG2303; EC 1.1.5.9): TH3_RS09265 (WP_052268363.1, 543 aa), TH3_RS10940 (WP_007089366.1, 561 aa), TH3_RS11530 (WP_007092464.1, 550 aa)
  a quinone + D-glucose = D-glucono-1,5-lactone + a quinol
- Gnl, Gluconolactonase (COG3386; EC 3.1.1.17): TH3_RS13740 (WP_007091562.1, 296 aa), TH3_RS13815 (WP_007091577.1, 300 aa)
  D-glucono-1,5-lactone + H2O = D-gluconate + H(+)
- GntK, Gluconate kinase (COG3265; EC 2.7.1.12): TH3_RS03440 (WP_007091273.1, 203 aa)
  D-gluconate + ATP = 6-phospho-D-gluconate + ADP + H(+)
- GntF, Gluconate kinase (COG1070; EC 2.7.1.12): TH3_RS17940 (WP_007092019.1, 488 aa)
  D-gluconate + ATP = 6-phospho-D-gluconate + ADP + H(+)
- Gad, Gluconate dehydratase (COG4948; EC 4.2.1.39): TH3_RS07390 (WP_007091771.1, 326 aa)
  D-gluconate = 2-dehydro-3-deoxy-D-gluconate + H2O
- CutA, Glyceraldehyde dehydrogenase large chain (COG1529; EC 1.2.99.8): TH3_RS02415 (WP_007088987.1, 723 aa)
  D-glyceraldehyde + A + H2O = (R)-glycerate + AH2 + H(+)
- CutC, Glyceraldehyde dehydrogenase small chain (COG2080; EC 1.2.99.8): TH3_RS02420 (WP_007088986.1, 153 aa)
  D-glyceraldehyde + A + H2O = (R)-glycerate + AH2 + H(+)
- GckA, Glycerate 2-kinase (COG2379; EC 2.7.1.165): TH3_RS07020 (WP_007090946.1, 420 aa)
  (R)-glycerate + ATP = (2R)-2-phosphoglycerate + ADP + H(+)
Not found in this genome: CutB (COG1319), GarK (COG1929)
